Organism: Hyphomonas johnsonii MHS-2. Proteins placed by automatic annotation (unreviewed entries).

Sub-pathway: chorismate from D-erythrose 4-phosphate and phosphoenolpyruvate
Step 2 of 7: 3-dehydroquinate synthase (EC 4.2.3.4). Genes: aroB (HJO_11382, A0A059FMG3)
  7-phospho-2-dehydro-3-deoxy-D-arabino-heptonate = 3-dehydroquinate + phosphate [RHEA:21968]
Step 3 of 7: 3-dehydroquinate dehydratase (EC 4.2.1.10). Genes: aroQ (HJO_01785, A0A059FUA6)
  3-dehydroquinate = 3-dehydroshikimate + H2O [RHEA:21096]
Step 4 of 7: shikimate dehydrogenase (NADP(+)) (EC 1.1.1.25). Genes: aroE (HJO_11667, A0A059FMS4)
  shikimate + NADP(+) = 3-dehydroshikimate + NADPH + H(+) [RHEA:17737]
Step 5 of 7: shikimate kinase (EC 2.7.1.71). Genes: aroK (HJO_11387, A0A059FM76)
  shikimate + ATP = 3-phosphoshikimate + ADP + H(+) [RHEA:13121]
Step 6 of 7: 3-phosphoshikimate 1-carboxyvinyltransferase (EC 2.5.1.19). Genes: aroA (HJO_13961, A0A059FHF3)
  3-phosphoshikimate + phosphoenolpyruvate = 5-O-(1-carboxyvinyl)-3-phosphoshikimate + phosphate [RHEA:21256]
Step 7 of 7: chorismate synthase (EC 4.2.3.5). Genes: aroC (HJO_15339, A0A059FEF7)
  5-O-(1-carboxyvinyl)-3-phosphoshikimate = chorismate + phosphate [RHEA:21020]

Pathway: chorismate biosynthesis (metabolic intermediate biosynthesis) in Hyphomonas johnsonii MHS-2.
